Glycolysis in Marivirga sericea

Class: Carbohydrate degradation. Proteins placed by automatic annotation (unreviewed entries).

Sub-pathway: D-glyceraldehyde 3-phosphate and glycerone phosphate from D-glucose
Step 2 of 4: glucose-6-phosphate isomerase (EC 5.3.1.9). Genes: pgi (SAMN05661096_02132, A0A1X7JYH5)
  alpha-D-glucose 6-phosphate = beta-D-fructose 6-phosphate [RHEA:11816]
Step 3 of 4: 6-phosphofructokinase (EC 2.7.1.11). Genes: pfkA (SAMN05661096_01912, A0A1X7JQR5), pfkA (SAMN05661096_02452, A0A1X7K9M4)
  beta-D-fructose 6-phosphate + ATP = beta-D-fructose 1,6-bisphosphate + ADP + H(+) [RHEA:16109]
Step 4 of 4: fructose-bisphosphate aldolase (EC 4.1.2.13). Genes: SAMN05661096_01016 (A0A1X7IS43)
  beta-D-fructose 1,6-bisphosphate = D-glyceraldehyde 3-phosphate + dihydroxyacetone phosphate [RHEA:14729]

Sub-pathway: D-glyceraldehyde 3-phosphate from glycerone phosphate
Step 1 of 1: triose-phosphate isomerase (EC 5.3.1.1). Genes: tpiA (SAMN05661096_02950, A0A1X7KNX5)
  D-glyceraldehyde 3-phosphate = dihydroxyacetone phosphate [RHEA:18585]

Sub-pathway: pyruvate from D-glyceraldehyde 3-phosphate
Step 2 of 5: phosphoglycerate kinase (EC 2.7.2.3). Genes: pgk (SAMN05661096_02803, A0A1X7KJ99)
  (2R)-3-phosphoglycerate + ATP = (2R)-3-phospho-glyceroyl phosphate + ADP [RHEA:14801]
Step 3 of 5: phosphoglycerate mutase (2,3-diphosphoglycerate-dependent) (EC 5.4.2.11); phosphoglycerate mutase (2,3-diphosphoglycerate-independent) (EC 5.4.2.12). Genes: gpmI (SAMN05661096_03871, A0A1X7LE40)
  (2R)-2-phosphoglycerate = (2R)-3-phosphoglycerate [RHEA:15901]
Step 4 of 5: phosphopyruvate hydratase (EC 4.2.1.11). Genes: eno (SAMN05661096_03136, A0A1X7KV77)
  (2R)-2-phosphoglycerate = phosphoenolpyruvate + H2O [RHEA:10164]
Step 5 of 5: pyruvate kinase (EC 2.7.1.40). Genes: SAMN05661096_02114 (A0A1X7JZ30)
  pyruvate + ATP = phosphoenolpyruvate + ADP + H(+) [RHEA:18157]
